Organism: Chlamydomonas reinhardtii
Source: MapMan bin assignment (PLAZA 5.0)

Genes assigned to this bin (1):
- CHLRE_10g434750v5 (uncharacterized protein)

MapMan bin: Amino acid metabolism > biosynthesis > aspartate family > aspartate-derived amino acids > isoleucine > ketol-acid reductoisomerase
Identifier: 4.1.2.2.8.4
Parent bin: Amino acid metabolism > biosynthesis > aspartate family > aspartate-derived amino acids > isoleucine
